Polyprenyl Metabolism in Mycobacterium moriokaense CIP105393
Subsystem of EMBL GEMs Mycobacterium moriokaense CIP105393, a genome-scale metabolic model of Mycobacterium moriokaense CIP105393. It holds 4 reactions and 2 genes.
The model file names no subsystems; reactions are grouped by the subsystem or pathway that their identifiers have in BiGG, VMH, KEGG or MetaCyc, so a group may be only a fragment of its pathway.

- Farnesyl diphosphate + 7 Isopentenyl diphosphate => 7 Diphosphate + (E,E,E,E,E,E,E,Z,Z) Decaprenyl diphosphate in the cytosol. DCPDPS, no gene assigned.
- Isopentenyl diphosphate + (E,E,E,E,E,E,E,Z,Z) Decaprenyl diphosphate => Diphosphate + Undecaprenyl diphosphate in the cytosol. UDPDPS2, encoded by WP_083155503.1.
- Farnesyl diphosphate + 7 Isopentenyl diphosphate => 7 Diphosphate + All trans Decaprenyl diphosphate in the cytosol. Decaprenyl synthase (EC 2.5.1.91), no gene assigned.
- Isopentenyl diphosphate + All trans Decaprenyl diphosphate => Diphosphate + Undecaprenyl diphosphate in the cytosol. Undecaprenyl-diphosphate synthase, encoded by WP_083155503.1 or WP_083156027.1.